MapMan bin: Protein biosynthesis > ribosome biogenesis > large ribosomal subunit (LSU) > LSU proteome > component RPL21
Species: Ceratophyllum demersum
Database: MapMan bin assignment (PLAZA 5.0)
Identifier: 17.1.2.1.21
Parent bin: Protein biosynthesis > ribosome biogenesis > large ribosomal subunit (LSU) > LSU proteome

Genes assigned to this bin (3):
- CDE07G0035
- CDE06G1549
- CDE04G3317
